Organism: Qipengyuania atrilutea. Proteins placed by automatic annotation (unreviewed entries).

Sub-pathway: menaquinol from 1,4-dihydroxy-2-naphthoate
Step 2 of 2: demethylmenaquinone methyltransferase (EC 2.1.1.163); 2-methoxy-6-polyprenyl-1,4-benzoquinol methylase (EC 2.1.1.201). Genes: ubiE (HUV48_07535, A0A850H3U6)
  a 2-demethylmenaquinol + S-adenosyl-L-methionine = a menaquinol + S-adenosyl-L-homocysteine + H(+) [RHEA:42640]
  a 2-methoxy-6-(all-trans-polyprenyl)benzene-1,4-diol + S-adenosyl-L-methionine = a 5-methoxy-2-methyl-3-(all-trans-polyprenyl)benzene-1,4-diol + S-adenosyl-L-homocysteine + H(+) [RHEA:28286]

Pathway: menaquinone biosynthesis (quinol/quinone metabolism) in Qipengyuania atrilutea.
